Organism: Xenopus tropicalis

Receptors in cell-cell communication lists:
- cmklr1: listed by ConnectomeDB2025; inferred from the human pair; PMID 29138422
- rnf167: listed by ConnectomeDB2025; inferred from the human pair; PMID 36178190
- s1pr2: listed by ConnectomeDB2025; inferred from the human pair; PMID 29453251

Ligand: tafa5